NAD(+) biosynthesis in Paenibacillus silvestris

Class: Cofactor biosynthesis. Proteins placed by automatic annotation (unreviewed entries).

Sub-pathway: iminoaspartate from L-aspartate (oxidase route)
Step 1 of 1: L-aspartate oxidase (EC 1.4.3.16). Genes: nadB (GQF01_15010, A0A6L8UYY3)
  L-aspartate + O2 = iminosuccinate + H2O2 [RHEA:25876]

Sub-pathway: nicotinate D-ribonucleotide from nicotinate
Step 1 of 1: nicotinate phosphoribosyltransferase (EC 6.3.4.21). Genes: GQF01_22370 (A0A6L8V6A9)
  5-phospho-alpha-D-ribose 1-diphosphate + nicotinate + ATP + H2O = nicotinate beta-D-ribonucleotide + ADP + phosphate + diphosphate [RHEA:36163]

Sub-pathway: quinolinate from L-kynurenine
Step 2 of 3: kynureninase (EC 3.7.1.3). Genes: kynU (GQF01_31300, A0A6L8VAE3)
  3-hydroxy-L-kynurenine + H2O = 3-hydroxyanthranilate + L-alanine + H(+) [RHEA:25143]
  L-kynurenine + H2O = anthranilate + L-alanine + H(+) [RHEA:16813]

Sub-pathway: quinolinate from iminoaspartate
Step 1 of 1: quinolinate synthase (EC 2.5.1.72). Genes: nadA (GQF01_15015, A0A6L8UZS7)
  iminosuccinate + dihydroxyacetone phosphate = quinolinate + phosphate + 2 H2O + H(+) [RHEA:25888]

Sub-pathway: nicotinate D-ribonucleotide from quinolinate
Step 1 of 1: nicotinate-nucleotide diphosphorylase (carboxylating) (EC 2.4.2.19). Genes: nadC (GQF01_15005, A0A6L8V149)
  nicotinate beta-D-ribonucleotide + CO2 + diphosphate = quinolinate + 5-phospho-alpha-D-ribose 1-diphosphate + 2 H(+) [RHEA:12733]

Sub-pathway: deamido-NAD(+) from nicotinate D-ribonucleotide
Step 1 of 1: nicotinate-nucleotide adenylyltransferase (EC 2.7.7.18). Genes: nadD (GQF01_07385, A0A6L8UVR0)
  nicotinate beta-D-ribonucleotide + ATP + H(+) = deamido-NAD(+) + diphosphate [RHEA:22860]

Sub-pathway: NAD(+) from deamido-NAD(+) (ammonia route)
Step 1 of 1: NAD(+) synthase (EC 6.3.1.5). Genes: nadE (GQF01_10070, A0A6L8UX48), nadE (GQF01_22365, A0A6L8V314)
  deamido-NAD(+) + NH4(+) + ATP = AMP + diphosphate + NAD(+) + H(+) [RHEA:21188]
